Organism: Brunnivagina elsteri CCALA 953. Proteins placed by automatic annotation (unreviewed entries).

Other members. Genes: CK510_04685 (A0A2A2TN63)

Pathway: glycogen metabolism (glycan biosynthesis) in Brunnivagina elsteri CCALA 953.
